MapMan bin: Cell cycle organisation > cell cycle control > cyclin-dependent regulation > cyclin-dependent protein kinase complex > catalytic component CDKB
Species: Oryza sativa ssp. japonica
Database: MapMan bin assignment (PLAZA 5.0)
Identifier: 13.1.1.2.2
Parent bin: Cell cycle organisation > cell cycle control > cyclin-dependent regulation > cyclin-dependent protein kinase complex

Genes assigned to this bin (2):
- LOC4346016 (cyclin-dependent kinase B2-1-like)
- LOC9269568 (cyclin-dependent kinase B1-1-like)
